Pathway: Fructose and mannose metabolism - Vibrio campbellii ATCC BAA-1116
KEGG pathway vca00051
Organism: Vibrio campbellii ATCC BAA-1116 (Prokaryotes > Bacteria > other Gammaproteobacteria > Vibrio)
Genes are placed on KEGG's reference pathway by orthology. The organism may not use every step.
Class: Metabolism > Carbohydrate metabolism

## GDP-Man biosynthesis, Fru-6P => GDP-Man (module M01000, complete in this genome)
Step 1: D-Fructose 6-phosphate <=> D-Mannose 6-phosphate. D-Mannose 6-phosphate <=> D-Fructose 6-phosphate (R00772, EC 5.3.1.8). Catalysed by mannose-6-phosphate isomerase: M892_09325, M892_25375.
Step 2: D-Mannose 6-phosphate <=> D-Mannose 1-phosphate (R01818, EC 5.4.2.8). Catalysed by phosphomannomutase: M892_09330, M892_20700.
Step 3: D-Mannose 1-phosphate => GDP-mannose. GTP + D-Mannose 1-phosphate <=> Diphosphate + GDP-mannose (R00885, EC 2.7.7.13). Catalysed by mannose-1-phosphate guanylyltransferase: cpsB (M892_09335).

## Further reactions
  D-Fructose 6-phosphate => D-Fructose 1,6-bisphosphate. ATP + D-Fructose 6-phosphate <=> ADP + D-Fructose 1,6-bisphosphate (R00756, EC 2.7.1.11). Catalysed by 6-phosphofructokinase 1: M892_11885.
  D-Fructose 1,6-bisphosphate => D-Fructose 6-phosphate. D-Fructose 1,6-bisphosphate + H2O <=> D-Fructose 6-phosphate + Orthophosphate (R00762, EC 3.1.3.11). Catalysed by fructose-1,6-bisphosphatase II: M892_09275; fructose-1,6-bisphosphatase I: M892_08940.
  D-Fructose 1,6-bisphosphate <=> D-Glyceraldehyde 3-phosphate. D-Fructose 1,6-bisphosphate <=> Glycerone phosphate + D-Glyceraldehyde 3-phosphate (R01068, EC 4.1.2.13). Catalysed by fructose-bisphosphate aldolase, class II: M892_13305.
  D-Glyceraldehyde 3-phosphate <=> Glycerone phosphate (R01015, EC 5.3.1.1). Catalysed by triosephosphate isomerase (TIM): M892_09305.
  D-Fructose 1-phosphate <=> Glycerone phosphate + D-Glyceraldehyde (R02568, EC 4.1.2.13). Catalysed by fructose-bisphosphate aldolase, class II: M892_13305.
  D-Fructose 1-phosphate => D-Fructose 1,6-bisphosphate. ATP + D-Fructose 1-phosphate <=> ADP + D-Fructose 1,6-bisphosphate (R13203, EC 2.7.1.56). Catalysed by 1-phosphofructokinase: fruK (M892_22020).
  D-Fructose => D-Fructose 1-phosphate. Protein N(pi)-phospho-L-histidine + D-Fructose <=> Protein histidine + D-Fructose 1-phosphate (R03232, EC 2.7.1.202). Catalysed by fructose PTS system EIIA component: M892_19415; fructose PTS system EIIB component: M892_25355; fructose PTS system EIIBC or EIIC component: M892_22015.
  D-Mannitol 1-phosphate <=> D-Fructose 6-phosphate. D-Mannitol 1-phosphate + NAD+ <=> D-Fructose 6-phosphate + NADH + H+ (R00758, EC 1.1.1.17). Catalysed by mannitol-1-phosphate 5-dehydrogenase: M892_08715.
  D-Mannitol 1-phosphate <=> Mannitol. D-Mannitol 1-phosphate + H2O <=> Mannitol + Orthophosphate (R02167, EC 3.1.3.22). Catalysed by mannitol-1-/sugar-/sorbitol-6-phosphatase: M892_20050.
  Mannitol => D-Mannitol 1-phosphate. Protein N(pi)-phospho-L-histidine + Mannitol <=> Protein histidine + D-Mannitol 1-phosphate (R02704, EC 2.7.1.197). Catalysed by mannitol PTS system EIICBA or EIICB component: M892_08710.

## Modules complete in this genome
  GDP-Man biosynthesis, Fru-6P => GDP-Man (M01000)
